Riboflavin biosynthesis in Acinetobacter baumannii

Class: Cofactor biosynthesis. Proteins placed by automatic annotation (unreviewed entries).

Sub-pathway: 2-hydroxy-3-oxobutyl phosphate from D-ribulose 5-phosphate
Step 1 of 1: 3,4-dihydroxy-2-butanone-4-phosphate synthase (EC 4.1.99.12). Genes: ribB (A7M90_07480, V5V8R9), ribB2 (ABUW_3103, A0A086I0Y5), ribB1 (ABUW_0095, A0A0D5YCD2)
  D-ribulose 5-phosphate = (2S)-2-hydroxy-3-oxobutyl phosphate + formate + H(+) [RHEA:18457]

Sub-pathway: 5-amino-6-(D-ribitylamino)uracil from GTP
Step 1 of 4: GTP cyclohydrolase II (EC 3.5.4.25). Genes: ribA (ABUW_0378, V5V9J6)
  GTP + 4 H2O = 2,5-diamino-6-hydroxy-4-(5-phosphoribosylamino)-pyrimidine + formate + 2 phosphate + 3 H(+) [RHEA:23704]
Step 2 of 4: diaminohydroxyphosphoribosylaminopyrimidine deaminase (EC 3.5.4.26); 5-amino-6-(5-phosphoribosylamino)uracil reductase (EC 1.1.1.193). Genes: ribD (ABUW_3652, A0A0D5YM93)
  2,5-diamino-6-hydroxy-4-(5-phosphoribosylamino)-pyrimidine + H2O + H(+) = 5-amino-6-(5-phospho-D-ribosylamino)uracil + NH4(+) [RHEA:21868]
  5-amino-6-(5-phospho-D-ribitylamino)uracil + NADP(+) = 5-amino-6-(5-phospho-D-ribosylamino)uracil + NADPH + H(+) [RHEA:17845]

Sub-pathway: riboflavin from 2-hydroxy-3-oxobutyl phosphate and 5-amino-6-(D-ribitylamino)uracil
Step 1 of 2: 6,7-dimethyl-8-ribityllumazine synthase (EC 2.5.1.78). Genes: ribH (ABUW_0094, V5V8Q6)
  (2S)-2-hydroxy-3-oxobutyl phosphate + 5-amino-6-(D-ribitylamino)uracil = 6,7-dimethyl-8-(1-D-ribityl)lumazine + phosphate + 2 H2O + H(+) [RHEA:26152]
